Carbapenem biosynthesis - Brevibacillus aydinogluensis
KEGG pathway bayd00332
Organism: Brevibacillus aydinogluensis (Prokaryotes > Bacteria > Bacilli > Brevibacillus)
The steps and any description are KEGG's general ones. This genome's genes are matched to them by orthology.
Only part of this genome's gene assignments is listed here.
Class: Metabolism > Biosynthesis of other secondary metabolites

Reactions
  L-Glutamate => L-Glutamyl 5-phosphate. ATP + L-Glutamate <=> ADP + L-Glutamyl 5-phosphate (R00239, EC 2.7.2.11). Catalysed by glutamate 5-kinase: BSPP4475_03320.
  L-Glutamyl 5-phosphate => L-Glutamate 5-semialdehyde. L-Glutamate 5-semialdehyde + Orthophosphate + NADP+ <=> L-Glutamyl 5-phosphate + NADPH + H+ (R03313, EC 1.2.1.41). Catalysed by glutamate-5-semialdehyde dehydrogenase: BSPP4475_03315.
